Biotin biosynthesis in Auritidibacter NML130574

Genome GCF_003185725.2 (Actinomycetota); 6 of 8 orthologous groups present.

- UbiE, Ubiquinone/menaquinone biosynthesis C-methylase UbiE/MenG (COG2226): DCC27_RS05250 (WP_110111035.1, 235 aa), DCC27_RS05680 (WP_110101661.1, 276 aa), DCC27_RS06160 (WP_158278466.1, 250 aa), DCC27_RS06695 (WP_110101395.1, 262 aa), DCC27_RS09675 (WP_110110682.1, 255 aa), DCC27_RS11185 (WP_110098121.1, 237 aa)
- BioF, 7-keto-8-aminopelargonate synthetase (COG0156; EC 2.3.1.47): DCC27_RS10900 (WP_110110949.1, 384 aa)
- BioA, Adenosylmethionine-8-amino-7-oxononanoate aminotransferase (COG0161; EC 2.6.1.62): DCC27_RS10895 (WP_110110953.1, 444 aa)
- BioD, Dethiobiotin synthetase (COG0132; EC 6.3.3.3): DCC27_RS10905 (WP_199445909.1, 245 aa)
- BioB, Biotin synthase (COG0502; EC 2.8.1.6): DCC27_RS05520 (WP_110110872.1, 405 aa)
- BirA2, Biotin-protein ligase (COG0340; EC 6.3.4.15): DCC27_RS05885 (WP_110110363.1, 305 aa)
Not found in this genome: CypX (COG2124), BioW (COG1424)
